A KEGG organism pathway
Organism: Corynebacterium suranareeae (Prokaryotes > Bacteria > Actinomycetota > Corynebacterium)
Genes are placed on KEGG's reference pathway by orthology. The organism may not use every step.

Reactions
- Benzoyl phosphate => Benzoate. Benzoyl phosphate + H2O <=> Benzoate + Orthophosphate (R01421, EC 3.6.1.7). Catalysed by acylphosphatase: acyP (N24_2138).
- Vanillate => 3,4-Dihydroxybenzoate. Vanillate + Oxygen + NADH + H+ <=> 3,4-Dihydroxybenzoate + NAD+ + H2O + Formaldehyde (R05274, EC 1.14.13.82). Catalysed by vanillate monooxygenase: vanA (N24_2454); vanillate monooxygenase ferredoxin subunit: vanB (N24_2455).
- Phenol => Catechol. Phenol + Oxygen + NADPH + H+ <=> Catechol + NADP+ + H2O (R00815, EC 1.14.13.7). Catalysed by phenol 2-monooxygenase (NADPH): N24_2763.

Compounds on the reference map, across all species
Catechol; Anthranilate; Phenol; 4-Hydroxybenzoate; Benzoate; 2,3-Dihydroxybenzoate; 3,4-Dihydroxybenzoate; Benzaldehyde; Aniline; p-Benzoquinone; Benzoyl-CoA; Hydroquinone; 4-Aminobenzoate; 3-Hydroxyanthranilate; 4-Hydroxybenzaldehyde; 4-Hydroxy-3-methoxy-benzaldehyde; 4-Nitrophenol; Crotonoyl-CoA; 1,2,3-Trihydroxybenzene; (S)-3-Hydroxybutanoyl-CoA; Gallate; o-Methoxyphenol; (R)-Mandelate; (S)-Mandelate; 2-Aminophenol; alpha-Oxo-benzeneacetic acid; Phloroglucinol; 2-Maleylacetate; 4-Nitrocatechol; Anthraniloyl-CoA; 4-Hydroxyaniline; Hydroxylaminobenzene; Phenolic phosphate; Benzene-1,2,4-triol; 4-Hydroxybenzoyl-CoA; (S)-4-Hydroxymandelate; 4-Nitrophenyl phosphate; 4-Hydroxyphenylglyoxylate; 2-Pyrone-4,6-dicarboxylate; 2-Aminomuconate semialdehyde; (1E)-4-Oxobut-1-ene-1,2,4-tricarboxylate; 4-Carboxy-2-hydroxymuconate semialdehyde; 2-Amino-5-oxocyclohex-1-enecarbonyl-CoA; 3-O-Methylgallate; Benzoyl phosphate; Vanillyl alcohol; 4-Aminobenzenesulfonate; Terephthalate; Parathion; Aminoparathion; Paraoxon; Diethylthiophosphoric acid; Diethylphosphoric acid; Vanillate; 4-Carboxy-4'-sulfoazobenzene; 4-Sulfocatechol; 3-Sulfomuconate; 4-Sulfolactone; Dihydrophloroglucinol; Nitrobenzene; Nitrosobenzene; 2-Hydroxy-1,4-benzoquinone; (R)-Mandelamide; 1,4-Cyclohexanedione; Benzonitrile; Benzamide; Syringic acid; 3-Nitrophenol; 3-Hydroxyaminophenol; Aminohydroquinone; Phenylboronic acid; o-Nitrobenzoate; o-Hydroxylaminobenzoate; Cyclopropanecarboxylate; Cyclopropanecarboxyl-CoA; 3-Hydroxy-5-oxohexanoate; 3-Hydroxy-5-oxohexanoyl-CoA; Thiobenzamide; Thiobenzamide S-oxide; Thiobenzamide S,S-dioxide; 5-Carboxyvanillic acid; 4-Carboxy-2-hydroxy-6-methoxy-6-oxohexa-2,4-dienoate; 5,5'-Dehydrodivanillate; 2,2',3-Trihydroxy-3'-methoxy-5,5'-dicarboxybiphenyl; 4-[2-(5-Carboxy-2-hydroxy-3-methoxyphenyl)-2-oxoethylidene]-2-hydroxy-2-pentenedioate; 4-Aminocatechol

Name of this pathway: Aminobenzoate degradation - Corynebacterium suranareeae
KEGG pathway csur00627
Class: Metabolism > Xenobiotics biodegradation and metabolism

Related pathways
- Chlorocyclohexane and chlorobenzene degradation; Benzoate degradation; Tryptophan metabolism
